G1/S transition

Organism: Capsicum annuum
Source: Plant Reactome R-CAN-9640887

Inferred computationally, by protein orthology, from the curated rice pathway; names of forms and residue numbers follow that pathway's proteins.

Parent pathway: Mitosis
Child pathways:
- Assembly of pre-replication complex (followed by: Activation of pre-replication complex)
- Activation of pre-replication complex

Steps in order:

Step 1: Activation of E2F:DP complex
Inputs: DP:E2F:RBR
Outputs: DP:E2F + phospho-T459_07580
Location: nucleoplasm
Enzyme or catalyst: Phospho-CDKA:CycD, cyclin-dependent protein serine/threonine kinase activity (EC 2.7.11.22)
Where:
  DP:E2F:RBR = complex of DP, E2F, T459_07580
  DP = any of LOC107843008, LOC107844009
  E2F = any of Homologues of E2F1, Homologues of E2F2
  Homologues of E2F1 = any of T459_03399, LOC107847840, LOC107875684
  Homologues of E2F2 = any of LOC107875684, LOC107847840, T459_01116, T459_03399
  DP:E2F = complex of DP, E2F
  phospho-T459_07580: with phosphorylated residue
  Phospho-CDKA:CycD = complex of CycD, Homologues of Phospho-CDKA-1
  CycD = any of LOC107847989, Homologues of CycD3-2, Homologues of CycD4-1
  Homologues of CycD3-2 = any of LOC107840237, LOC107860245, LOC107867184, T459_30825
  Homologues of CycD4-1 = any of LOC107870974, LOC107851733, LOC107867391, LOC107849645
  Homologues of Phospho-CDKA-1 = any of phospho-T459_21502, phospho-T459_28890, phospho-T459_31052
  phospho-T459_21502: with phosphorylated residue
  phospho-T459_28890: with phosphorylated residue
  phospho-T459_31052: with phosphorylated residue

Members (sub-pathways included) (48): LOC107840237, LOC107842274, LOC107843008, LOC107844009, LOC107846874, LOC107847840, LOC107847989, LOC107849645, LOC107851733, LOC107853571, LOC107853885, LOC107855128, LOC107855891, LOC107859131, LOC107859740, LOC107860245, LOC107862312, LOC107867184, LOC107867391, LOC107870974, LOC107875482, LOC107875684, T459_01116, T459_01392, T459_03399, T459_05328, T459_05487, T459_05488, T459_07580, T459_09940, T459_17994, T459_18930, T459_21413, T459_21502, T459_21816, T459_22899, T459_26284, T459_26391, T459_26501, T459_26747, T459_27908, T459_28890, T459_29398, T459_29399, T459_30825, T459_31052, T459_31671, T459_32145